pyruvate kinase deficiency of red cells pathway
Pan paniscus, Rat Genome Database Pathway Ontology annotations

An inherited disorder affecting the red blood cells, resulting from alteration in the pyruvate metabolic pathway and manifesting in hemolytic anemia.

Identifier: PW:0001706
Synonyms: hemolytic anemia due to red cell pyruvate kinase deficiency pathway; PK deficiency pathway; pyruvate kinase deficiency of erythrocyte pathway; pyruvate kinase deficiency pathway
Parent terms: is a inborn error of pyruvate metabolism pathway
Evidence codes: ISO sequence orthology

Genes annotated directly: ISO from SMPDB (22):
- PDHB (pyruvate dehydrogenase E1 subunit beta)
- ACYP1 (acylphosphatase 1)
- PCK1 (phosphoenolpyruvate carboxykinase 1)
- ME2 (malic enzyme 2)
- PDHA1 (pyruvate dehydrogenase E1 subunit alpha 1)
- PC (pyruvate carboxylase)
- AKR1B1 (aldo-keto reductase family 1 member B)
- LDHAL6A (lactate dehydrogenase A like 6A)
- GLO1 (glyoxalase I)
- ACSS2 (acyl-CoA synthetase short chain family member 2)
- DLD (dihydrolipoamide dehydrogenase)
- MDH1 (malate dehydrogenase 1)
- DLAT (dihydrolipoamide S-acetyltransferase)
- LDHD (lactate dehydrogenase D)
- LOC100992459 (hydroxyacylglutathione hydrolase, mitochondrial)
- ALDH2 (aldehyde dehydrogenase 2 family member)
- ACACA (acetyl-CoA carboxylase alpha)
- GRHPR (glyoxylate and hydroxypyruvate reductase)
- PKLR (pyruvate kinase L/R)
- ME1 (malic enzyme 1)
- ACOT12 (acyl-CoA thioesterase 12)
- ACAT1 (acetyl-CoA acetyltransferase 1)
